MapMan bin: Cell cycle organisation > cell cycle control > cyclin-dependent regulation > cyclin-dependent protein kinase complex > catalytic component CDKB
Species: Carica papaya
Database: MapMan bin assignment (PLAZA 5.0)
Identifier: 13.1.1.2.2
Parent bin: Cell cycle organisation > cell cycle control > cyclin-dependent regulation > cyclin-dependent protein kinase complex

Genes assigned to this bin (2):
- Cpa.g.c24967.3
- Cpa.g.c32212
